Pathway: Quorum sensing - Bartonella schoenbuchensis
KEGG pathway bsch02024
Organism: Bartonella schoenbuchensis (Prokaryotes > Bacteria > Alphaproteobacteria > Bartonella)
Projected from a reference pathway through KEGG orthologs, so not all of it need apply to this organism.
Only part of this genome's gene assignments is listed here.
Class: Cellular Processes > Cellular community - prokaryotes

Genes:
* secA (AAJP84_03800): preprotein translocase subunit SecA [K03070; EC 7.4.2.8]
* secB (AAJP84_04815): preprotein translocase subunit SecB [K03071]
* secE (AAJP84_02840): preprotein translocase subunit SecE [K03073]
* secG (AAJP84_03010): preprotein translocase subunit SecG [K03075]
* secY (AAJP84_01315): preprotein translocase subunit SecY [K03076]
* ffh (AAJP84_05510): signal recognition particle subunit SRP54 [K03106; EC 3.6.5.4]
* ftsY (AAJP84_05285): fused signal recognition particle receptor [K03110]
* yajC (AAJP84_03035): preprotein translocase subunit YajC [K03210]
* yidC (AAJP84_00100): YidC/Oxa1 family membrane protein insertase [K03217]
* hfq (AAJP84_02420): host factor-I protein [K03666]
* ribD (AAJP84_02385): diaminohydroxyphosphoribosylaminopyrimidine deaminase / 5-amino-6-(5-phosphoribosylamino)uracil reductase [K11752; EC 3.5.4.26, 1.1.1.193]
* secD (AAJP84_01555): SecD/SecF fusion protein [K12257]
* trbD (AAJP84_06450): type IV secretion system protein TrbD [K20529]
